Clusters of the STRING functional association network
Organism: Chara braunii

Pigment catabolic process, and Oxidoreductase activity, acting on CH or CH2 groups, with an iron-sulfur protein as acceptor: CBR_g77624, CBR_g54881, CBR_g30763, CBR_g51515, CBR_g10904, CBR_g10870, CBR_g37742, CBR_g39812, CBR_g39811, CBR_g46907, CBR_g50396, CBR_g53748
Pigment catabolic process, and Oxidoreductase activity, acting on CH or CH2 groups, with an iron-sulfur protein as acceptor: CBR_g77624, CBR_g54881, CBR_g30763, CBR_g51515, CBR_g10904, CBR_g46907
ABC1 atypical kinase-like domain, and Ubiquinone metabolic process: CBR_g38544, CBR_g66636, CBR_g4211, CBR_g36582, CBR_g38943, CBR_g38927, CBR_g39924, CBR_g48308, COQ3, CBR_g61506, COQ5, CBR_g4041, CBR_g4189, CBR_g8365, CBR_g8367, CBR_g8898, CBR_g12790, CBR_g16975, CBR_g19084, CBR_g19881, CBR_g20993, CBR_g21760, CBR_g34015, CBR_g34017, CBR_g37217, CBR_g38753, CBR_g40631, CBR_g49313, CBR_g52130, CBR_g52669, CBR_g58691
ABC1 atypical kinase-like domain, and Ubiquinone metabolic process: CBR_g38544, CBR_g66636, CBR_g4211, CBR_g36582, CBR_g39924, CBR_g48308, COQ3, CBR_g61506, COQ5, CBR_g4041, CBR_g8367, CBR_g8898, CBR_g16975, CBR_g19084, CBR_g19881, CBR_g20993, CBR_g21760, CBR_g34015, CBR_g34017, CBR_g37217, CBR_g38753, CBR_g40631, CBR_g49313, CBR_g52130, CBR_g52669
ABC1 atypical kinase-like domain, and Ubiquinone metabolic process: CBR_g38544, CBR_g66636, CBR_g4211, CBR_g36582, CBR_g39924, CBR_g48308, COQ3, COQ5, CBR_g4041, CBR_g8367, CBR_g16975, CBR_g19881, CBR_g20993, CBR_g21760, CBR_g34015, CBR_g34017, CBR_g37217, CBR_g38753, CBR_g49313, CBR_g52669
Ubiquinone metabolic process, and ABC1 atypical kinase-like domain: CBR_g38544, CBR_g66636, CBR_g4211, CBR_g36582, CBR_g39924, COQ3, COQ5, CBR_g16975, CBR_g19881, CBR_g20993, CBR_g34015, CBR_g34017, CBR_g37217, CBR_g38753, CBR_g49313
Ubiquinone metabolic process: CBR_g38544, CBR_g4211, COQ3, COQ5, CBR_g16975, CBR_g19881, CBR_g34015, CBR_g34017, CBR_g37217, CBR_g38753
Quinone cofactor methyltransferase activity, and 2-octaprenyl-6-methoxyphenol hydroxylase activity: CBR_g4211, COQ3, COQ5, CBR_g34015, CBR_g34017
Starch metabolic process, and Disaccharide metabolic process: CBR_g75690, CBR_g84048, CBR_g75931, CBR_g38545, CBR_g20360, CBR_g21791, CBR_g38016, CBR_g44345, CBR_g45707, CBR_g46224, CBR_g494, CBR_g640, CBR_g818, CBR_g950, CBR_g988, CBR_g3299, CBR_g4484, CBR_g4535, CBR_g4838, CBR_g6291, MLO-2, CBR_g6687, CBR_g7947, CBR_g12053, CBR_g12682, CBR_g16839, CBR_g17035, CBR_g21969, CBR_g21967, CBR_g22242, CBR_g23365, CBR_g24063, CBR_g28659, CBR_g31505, CBR_g31563, CBR_g36217, CBR_g36241, CBR_g36378, CBR_g36832, CBR_g37593, CBR_g40635, CBR_g46894, CBR_g47092, CBR_g49315, CBR_g49517, CBR_g49519, CBR_g49774, CBR_g50380, CBR_g50674, CBR_g50668, CBR_g50684, CBR_g50677, CBR_g50672, CBR_g50679, CBR_g51672, CBR_g53508, CBR_g55871, CBR_g60253
Starch metabolic process, and Glycogen breakdown (glycogenolysis): CBR_g75690, CBR_g75931, CBR_g20360, CBR_g21791, CBR_g38016, CBR_g44345, CBR_g45707, CBR_g46224, CBR_g494, CBR_g640, CBR_g950, CBR_g988, CBR_g3299, CBR_g4484, CBR_g4838, CBR_g6291, CBR_g6687, CBR_g12053, CBR_g12682, CBR_g16839, CBR_g17035, CBR_g22242, CBR_g23365, CBR_g28659, CBR_g31505, CBR_g31563, CBR_g36217, CBR_g36241, CBR_g36832, CBR_g37593, CBR_g40635, CBR_g46894, CBR_g47092, CBR_g49315, CBR_g49517, CBR_g49519, CBR_g50380, CBR_g50672, CBR_g50679, CBR_g51672, CBR_g53508, CBR_g55871, CBR_g60253
Glycogen metabolism, and Glycogen (starch) synthase activity: CBR_g75690, CBR_g75931, CBR_g20360, CBR_g21791, CBR_g38016, CBR_g45707, CBR_g46224, CBR_g494, CBR_g640, CBR_g950, CBR_g3299, CBR_g4484, CBR_g6291, CBR_g6687, CBR_g12053, CBR_g16839, CBR_g17035, CBR_g22242, CBR_g23365, CBR_g28659, CBR_g31505, CBR_g31563, CBR_g36241, CBR_g36832, CBR_g37593, CBR_g40635, CBR_g46894, CBR_g47092, CBR_g49315, CBR_g49519, CBR_g50380, CBR_g50672, CBR_g53508, CBR_g55871, CBR_g60253
Mixed, incl. Glycogen metabolism, and Starch synthase activity: CBR_g75690, CBR_g20360, CBR_g21791, CBR_g38016, CBR_g45707, CBR_g46224, CBR_g494, CBR_g640, CBR_g950, CBR_g3299, CBR_g4484, CBR_g6291, CBR_g6687, CBR_g12053, CBR_g16839, CBR_g17035, CBR_g22242, CBR_g23365, CBR_g28659, CBR_g31505, CBR_g31563, CBR_g36241, CBR_g36832, CBR_g37593, CBR_g40635, CBR_g46894, CBR_g47092, CBR_g49315, CBR_g50380, CBR_g53508
Glycogen metabolism, and Starch synthase activity: CBR_g20360, CBR_g21791, CBR_g38016, CBR_g45707, CBR_g494, CBR_g640, CBR_g950, CBR_g3299, CBR_g4484, CBR_g6687, CBR_g12053, CBR_g16839, CBR_g17035, CBR_g22242, CBR_g23365, CBR_g28659, CBR_g31505, CBR_g36832, CBR_g37593, CBR_g40635, CBR_g46894, CBR_g47092, CBR_g49315, CBR_g50380, CBR_g53508
Glycogen metabolism, and 4-alpha-glucanotransferase: CBR_g494, CBR_g640, CBR_g950, CBR_g3299, CBR_g6687, CBR_g12053, CBR_g16839, CBR_g17035, CBR_g22242, CBR_g28659, CBR_g31505, CBR_g40635, CBR_g46894, CBR_g47092, CBR_g49315
Glycoside hydrolase, family 13, N-terminal, and Glycosyltransferase Family 4: CBR_g950, CBR_g3299, CBR_g22242, CBR_g28659, CBR_g49315
4-alpha-glucanotransferase, and Starch catabolic process: CBR_g640, CBR_g6687, CBR_g17035, CBR_g31505, CBR_g40635, CBR_g46894
Alpha-D-phosphohexomutase, C-terminal, and UTP--glucose-1-phosphate uridylyltransferase: CBR_g20360, CBR_g38016, CBR_g45707, CBR_g4484, CBR_g36832, CBR_g50380
Trehalose metabolic process, and Amyloplast: CBR_g38545, CBR_g818, CBR_g4535, MLO-2, CBR_g7947, CBR_g21969, CBR_g21967, CBR_g24063, CBR_g36378, CBR_g49774, CBR_g50674, CBR_g50668, CBR_g50684
Trehalose metabolic process, and HAD hydrolase, subfamily IA: CBR_g38545, CBR_g818, CBR_g4535, CBR_g21969, CBR_g21967, CBR_g24063, CBR_g36378, CBR_g50684
Sucrose metabolic process, and Carbohydrate kinase PfkB: CBR_g24401, CBR_g39648, CBR_g45721, CBR_g756, CBR_g3113, CBR_g3800, CBR_g17705, CBR_g26461, CBR_g48279, CBR_g49537, CBR_g50673, CBR_g51920, CBR_g54339
Mixed, incl. Sucrose biosynthetic process, and Vacuolar lumen: CBR_g24401, CBR_g45721, CBR_g756, CBR_g3113, CBR_g48279, CBR_g49537, CBR_g51920
Mixed, incl. Galactose catabolism, and NAD dependent epimerase/dehydratase family: CBR_g54790, CBR_g8574, CBR_g8654, CBR_g19791, CBR_g23789, CBR_g39922, CBR_g50778, CBR_g994, CBR_g996, CBR_g1049, CBR_g3329, CBR_g4778, CBR_g10961, CBR_g11148, CBR_g11144, CBR_g19899, CBR_g23321, CBR_g24145, CBR_g26392, CBR_g27939, CBR_g28830, CBR_g29486, CBR_g31982, CBR_g34173, CBR_g35045, CBR_g35037, CBR_g41456, CBR_g41715, CBR_g42132, CBR_g46643, CBR_g48001, CBR_g49415, CBR_g49535, CBR_g54109
Mixed, incl. NAD dependent epimerase/dehydratase family, and GDP-mannose 4,6 dehydratase: CBR_g8574, CBR_g8654, CBR_g19791, CBR_g23789, CBR_g39922, CBR_g50778, CBR_g994, CBR_g996, CBR_g1049, CBR_g3329, CBR_g11148, CBR_g11144, CBR_g19899, CBR_g23321, CBR_g26392, CBR_g28830, CBR_g31982, CBR_g34173, CBR_g35045, CBR_g35037, CBR_g41456, CBR_g41715, CBR_g46643, CBR_g49535, CBR_g54109
Mixed, incl. NAD dependent epimerase/dehydratase family, and Sulfolipid metabolic process: CBR_g8574, CBR_g8654, CBR_g19791, CBR_g23789, CBR_g50778, CBR_g994, CBR_g996, CBR_g3329, CBR_g11144, CBR_g23321, CBR_g26392, CBR_g28830, CBR_g31982, CBR_g34173, CBR_g35045, CBR_g35037, CBR_g46643, CBR_g49535, CBR_g54109
Nucleotide-sugar biosynthetic process, and UDP-glucose 4-epimerase: CBR_g8574, CBR_g19791, CBR_g50778, CBR_g994, CBR_g11144, CBR_g26392, CBR_g28830, CBR_g34173, CBR_g35045, CBR_g35037, CBR_g46643
Nucleotidyl transferase domain, and NAD-dependent epimerase/dehydratase: CBR_g19791, CBR_g994, CBR_g26392, CBR_g28830, CBR_g35037
Galactose catabolism: CBR_g54790, CBR_g10961, CBR_g24145, CBR_g27939, CBR_g29486, CBR_g49415
Synthesis of UDP-N-acetyl-glucosamine, and HAD hydrolase, subfamily IA: CBR_g79987, MLO, CBR_g37710, CBR_g58790, CBR_g3309, CBR_g3524, CBR_g4022, CBR_g19571, CBR_g20100, CBR_g22254, CBR_g22462, CBR_g24228, CBR_g29643, CBR_g29646, CBR_g30623, CBR_g36783, CBR_g41377, CBR_g41657, CBR_g54655
HAD hydrolase, subfamily IA, and GDP-mannose biosynthetic process: CBR_g79987, MLO, CBR_g58790, CBR_g3309, CBR_g3524, CBR_g4022, CBR_g22254, CBR_g22462, CBR_g29646, CBR_g30623, CBR_g36783, CBR_g41657, CBR_g54655
GDP-mannose biosynthetic process, and 5-amino-6-(5-phosphoribitylamino)uracil phosphatase activity: MLO, CBR_g58790, CBR_g3524, CBR_g4022, CBR_g22254, CBR_g41657, CBR_g54655
Synthesis of UDP-N-acetyl-glucosamine, and Interconversion of polyamines: CBR_g37710, CBR_g19571, CBR_g20100, CBR_g24228, CBR_g29643, CBR_g41377
Mixed, incl. Mannosylation, and Synthesis of dolichyl-phosphate-glucose: CBR_g112, CBR_g24390, CBR_g3471, CBR_g18623, CBR_g38027, CBR_g38668, CBR_g48309, CBR_g12000, CBR_g19920, CBR_g20308, CBR_g23454, CBR_g31513, CBR_g31942, CBR_g37525, CBR_g38858, CBR_g41661, CBR_g41686, CBR_g41664, CBR_g46841, CBR_g47101, CBR_g49724, CBR_g50625, CBR_g54340, CBR_g55869, CBR_g55866
Mannosyltransferase activity, and Oligosaccharide-lipid intermediate biosynthetic process: CBR_g24390, CBR_g3471, CBR_g38027, CBR_g38668, CBR_g12000, CBR_g19920, CBR_g20308, CBR_g23454, CBR_g31513, CBR_g31942, CBR_g37525, CBR_g41686, CBR_g46841, CBR_g47101, CBR_g50625, CBR_g54340, CBR_g55869, CBR_g55866
Mannosyltransferase activity, and Synthesis of dolichyl-phosphate-glucose: CBR_g3471, CBR_g38027, CBR_g38668, CBR_g12000, CBR_g19920, CBR_g23454, CBR_g31513, CBR_g41686, CBR_g46841, CBR_g47101, CBR_g50625, CBR_g54340
Glycosyl transferase, ALG6/ALG8, and Mannosyltransferase activity: CBR_g3471, CBR_g38668, CBR_g12000, CBR_g23454, CBR_g31513, CBR_g50625
Dolichol-linked oligosaccharide biosynthetic process, and Glycosyltransferase subfamily 4-like, N-terminal domain: CBR_g24390, CBR_g20308, CBR_g31942, CBR_g37525, CBR_g55869, CBR_g55866
Mixed, incl. Amino acid permease, and 1,3-beta-D-glucan synthase activity: CBR_g74072, CBR_g32268, CBR_g8625, CBR_g11887, CBR_g20370, CBR_g20417, CBR_g21789, CBR_g22376, CBR_g32365, CBR_g32422, CBR_g36951, CBR_g38047, CBR_g38587, CBR_g627, CBR_g3902, CBR_g6412, CBR_g17554, CBR_g17824, CBR_g19490, CBR_g19493, CBR_g19492, CBR_g21126, CBR_g23048, CBR_g23144, CBR_g27771, CBR_g27773, CBR_g30253, CBR_g31644, CBR_g32659, CBR_g34596, CBR_g36234, CBR_g36223, CBR_g36274, CBR_g36382, CBR_g36381, CBR_g37051, CBR_g37048, CBR_g37059, CBR_g37534, CBR_g38183, CBR_g41455, CBR_g44375, CBR_g51009, CBR_g51673, CBR_g53604, CBR_g53601, CBR_g58723, CBR_g61206
Mixed, incl. 1,3-beta-D-glucan synthase activity, and Amino acid permease: CBR_g74072, CBR_g8625, CBR_g11887, CBR_g20370, CBR_g20417, CBR_g21789, CBR_g22376, CBR_g32365, CBR_g32422, CBR_g36951, CBR_g38047, CBR_g38587, CBR_g627, CBR_g3902, CBR_g19490, CBR_g19493, CBR_g19492, CBR_g21126, CBR_g23048, CBR_g23144, CBR_g27771, CBR_g27773, CBR_g30253, CBR_g32659, CBR_g34596, CBR_g36234, CBR_g36223, CBR_g36382, CBR_g36381, CBR_g37534, CBR_g38183, CBR_g41455, CBR_g51673, CBR_g53604
1,3-beta-D-glucan synthase activity, and Amino acid permease: CBR_g74072, CBR_g20417, CBR_g22376, CBR_g38047, CBR_g627, CBR_g19490, CBR_g19493, CBR_g19492, CBR_g23144, CBR_g27771, CBR_g27773, CBR_g30253, CBR_g34596, CBR_g36234, CBR_g36223, CBR_g36382, CBR_g36381, CBR_g37534, CBR_g38183, CBR_g53604
Mixed, incl. 1,3-beta-D-glucan synthase complex, and Polyamine transporter RMV1-like: CBR_g20417, CBR_g38047, CBR_g19490, CBR_g19493, CBR_g19492, CBR_g23144, CBR_g30253, CBR_g34596, CBR_g36234, CBR_g36223, CBR_g36382, CBR_g36381, CBR_g38183
